Organism: Brachypodium distachyon
Source: MapMan bin assignment (PLAZA 5.0)

Genes assigned to this bin (3):
- LOC100827513 (importin subunit beta-1)
- LOC100829120 (importin subunit beta-1)
- LOC100845669 (importin subunit beta-1)

MapMan bin: Protein translocation > nucleus > nucleocytoplasmic transport > cargo receptor activities > import karyopherin (IMB1)
Identifier: 23.5.1.2.2
Parent bin: Protein translocation > nucleus > nucleocytoplasmic transport > cargo receptor activities
